Organism: Lactococcus fujiensis JCM 16395. Proteins placed by automatic annotation (unreviewed entries).

Member: phosphatidylglycerol--prolipoprotein diacylglyceryl transferase (EC 2.5.1.145). Genes: lgt (RT41_GL000027, A0A2A5RP93)
  L-cysteinyl-[prolipoprotein] + a 1,2-diacyl-sn-glycero-3-phospho-(1'-sn-glycerol) = an S-1,2-diacyl-sn-glyceryl-L-cysteinyl-[prolipoprotein] + sn-glycerol 1-phosphate + H(+) [RHEA:56712]

Pathway: lipoprotein biosynthesis (diacylglyceryl transfer) (protein modification) in Lactococcus fujiensis JCM 16395.
